Glycogen biosynthesis in Rhabdonatronobacter sediminivivens

Class: Glycan biosynthesis. Proteins placed by automatic annotation (unreviewed entries).

Member: glucose-1-phosphate adenylyltransferase (EC 2.7.7.27). Genes: glgC (HUK65_01710, A0A7Z0KVS5)
  alpha-D-glucose 1-phosphate + ATP + H(+) = ADP-alpha-D-glucose + diphosphate [RHEA:12120]
Member: starch synthase (EC 2.4.1.21). Genes: glgA (HUK65_01705, A0A7Z0KXJ3)
  [(1->4)-alpha-D-glucosyl](n) + ADP-alpha-D-glucose = [(1->4)-alpha-D-glucosyl](n+1) + ADP + H(+) [RHEA:18189]
Other members. Genes: glgB (HUK65_01715, A0A7Z0KYS5)
